mmsyn_V5_bmb_sw_exnh3_16 (SystemsBioinformatics/ecmtool): Glycolysis / Gluconeogenesis
Organism: synthetic bacterium JCVI-Syn3A
10 reactions and 10 genes.
The model file names no subsystems; reactions are grouped by the subsystem or pathway that their identifiers have in BiGG, VMH, KEGG or MetaCyc, so a group may be only a fragment of its pathway.

1. Glucose-6-phosphate isomerase, EC 5.3.1.9
   D-Glucose 6-phosphate -> D-Fructose 6-phosphate  (cytosol)
   Genes: MMSYN1_0445

2. Phosphofructokinase, EC 2.7.1.11
   ATP + D-Fructose 6-phosphate -> ADP + D-Fructose 1,6-bisphosphate + H+  (cytosol)
   Genes: MMSYN1_0220

3. Fructose-bisphosphate aldolase, EC 4.1.2.13
   D-Fructose 1,6-bisphosphate -> Dihydroxyacetone phosphate + Glyceraldehyde 3-phosphate  (cytosol)
   Genes: MMSYN1_0131

4. Triose-phosphate isomerase, EC 5.3.1.1
   Dihydroxyacetone phosphate -> Glyceraldehyde 3-phosphate  (cytosol)
   Genes: MMSYN1_0727

5. Glyceraldehyde-3-phosphate dehydrogenase, EC 1.2.1.12, 1.2.1.59
   Glyceraldehyde 3-phosphate + NAD+ + Phosphate -> 3-Phospho-D-glyceroyl phosphate + H+ + NADH  (cytosol)
   Genes: MMSYN1_0607

6. Phosphoglycerate kinase, EC 2.7.2.3
   3-Phospho-D-glyceroyl phosphate + ADP -> 3-Phospho-D-glycerate + ATP  (cytosol)
   Genes: MMSYN1_0606

7. Phosphoglycerate mutase, EC 5.4.2.1, 5.4.2.11, 5.4.2.12
   3-Phospho-D-glycerate -> D-Glycerate 2-phosphate  (cytosol)
   Genes: MMSYN1_0729

8. Enolase, EC 4.2.1.11
   D-Glycerate 2-phosphate -> H2O + Phosphoenolpyruvate  (cytosol)
   Genes: MMSYN1_0213

9. Pyruvate kinase, EC 2.7.1.40
   ADP + H+ + Phosphoenolpyruvate -> ATP + Pyruvate  (cytosol)
   Genes: MMSYN1_0221

10. L-lactate dehydrogenase, EC 1.1.1.27
   H+ + NADH + Pyruvate -> L-Lactate + NAD+  (cytosol)
   Genes: MMSYN1_0475